Pathway: Nicotinate and nicotinamide metabolism - Salegentibacter mishustinae
KEGG pathway smis00760
Organism: Salegentibacter mishustinae (Prokaryotes > Bacteria > Bacteroidota > Salegentibacter)
Derived from the reference map by orthology, which does not show that the pathway is active here.
Class: Metabolism > Metabolism of cofactors and vitamins

## NAD biosynthesis, aspartate => quinolinate => NAD (module M00115, partly present)
(1) L-Aspartate => Iminoaspartate. Reaction R00481 or R07410 or R07407. No gene is listed for this step.
(2) Iminoaspartate => Quinolinate. Reaction R04292. No gene is listed for this step.
(3) Quinolinate => Nicotinate D-ribonucleotide. Nicotinate D-ribonucleotide + Diphosphate + CO2 <=> Quinolinate + 5-Phospho-alpha-D-ribose 1-diphosphate (R03348, EC 2.4.2.19). Catalysed by nicotinate-nucleotide pyrophosphorylase (carboxylating): nadC (LDL76_12900).
(4) Nicotinate D-ribonucleotide <=> Deamino-NAD+. ATP + Nicotinate D-ribonucleotide <=> Diphosphate + Deamino-NAD+ (R03005, EC 2.7.7.18). Catalysed by nicotinate-nucleotide adenylyltransferase: LDL76_04615.
(5) Deamino-NAD+ => NAD+. ATP + Deamino-NAD+ + Ammonia <=> AMP + Diphosphate + NAD+ (R00189, EC 6.3.1.5). Catalysed by NAD+ synthase: nadE (LDL76_02305).

## Further reactions
* Succinate semialdehyde => Succinate. Succinate semialdehyde + NAD+ + H2O <=> Succinate + NADH + H+ (R00713, EC 1.2.1.16). Catalysed by succinate-semialdehyde dehydrogenase / glutarate-semialdehyde dehydrogenase: LDL76_10850, LDL76_14355.
* Succinate semialdehyde => Succinate. Succinate semialdehyde + NADP+ + H2O <=> Succinate + NADPH + H+ (R00714, EC 1.2.1.16, 1.2.1.79). Catalysed by succinate-semialdehyde dehydrogenase / glutarate-semialdehyde dehydrogenase: LDL76_10850, LDL76_14355.
* Nicotinate D-ribonucleotide <=> Nicotinate. Nicotinate D-ribonucleotide + Diphosphate + ADP + Orthophosphate <=> Nicotinate + 5-Phospho-alpha-D-ribose 1-diphosphate + ATP + H2O + H+ (R01724, EC 6.3.4.21). Catalysed by nicotinate phosphoribosyltransferase: LDL76_06095.
* Nicotinate D-ribonucleotide => Nicotinate D-ribonucleoside. Nicotinate D-ribonucleotide + H2O <=> Nicotinate D-ribonucleoside + Orthophosphate (R03346, EC 3.1.3.5). Catalysed by 5'-nucleotidase: LDL76_17325; 5'/3'-nucleotidase: surE (LDL76_07205).
* Nicotinate D-ribonucleoside <=> Nicotinate. Nicotinate D-ribonucleoside + Orthophosphate <=> Nicotinate + alpha-D-Ribose 1-phosphate + H+ (R02295, EC 2.4.2.1). Catalysed by purine-nucleoside phosphorylase: LDL76_03255; purine-nucleoside phosphorylase: deoD (LDL76_14115).
* Nicotinamide => Nicotinate. Nicotinamide + H2O <=> Nicotinate + Ammonia (R01268, EC 3.5.1.19). Catalysed by nicotinamidase/pyrazinamidase: pncA (LDL76_06100).
* Nicotinamide D-ribonucleotide <=> NAD+. ATP + Nicotinamide D-ribonucleotide <=> Diphosphate + NAD+ (R00137, EC 2.7.7.18). Catalysed by nicotinate-nucleotide adenylyltransferase: LDL76_04615.
* NAD+ => NADP+. ATP + NAD+ <=> ADP + NADP+ (R00104, EC 2.7.1.23). Catalysed by NAD+ kinase: LDL76_03420.
* NAD+ => Nicotinamide. NAD+ + Histone N6-acetyl-L-lysine + H2O <=> Nicotinamide + Histone-L-lysine + O-Acetyl-ADP-ribose + H+ (R10633, EC 2.3.1.286). Catalysed by NAD-dependent protein deacetylase/lipoamidase: LDL76_12860.
* NAD+ => Nicotinamide. NAD+ + Protein N6-acetyl-L-lysine + H2O <=> Nicotinamide + Protein lysine + O-Acetyl-ADP-ribose + H+ (R10634, EC 2.3.1.286). Catalysed by NAD-dependent protein deacetylase/lipoamidase: LDL76_12860.
* Nicotinamide D-ribonucleotide => Nicotinamide-beta-riboside. Nicotinamide D-ribonucleotide + H2O <=> Nicotinamide-beta-riboside + Orthophosphate (R02323, EC 3.1.3.5). Catalysed by 5'-nucleotidase: LDL76_17325; 5'/3'-nucleotidase: surE.
* Nicotinamide-beta-riboside <=> Nicotinamide. Nicotinamide-beta-riboside + Orthophosphate <=> Nicotinamide + alpha-D-Ribose 1-phosphate (R02294, EC 2.4.2.1). Catalysed by purine-nucleoside phosphorylase: LDL76_03255; purine-nucleoside phosphorylase: deoD.

## Compounds on the reference map, across all species
NAD+; NADP+; Pyruvate; Succinate; L-Aspartate; Glycerone phosphate; Fumarate; Nicotinamide; Propanoate; Succinate semialdehyde; Nicotinate; 4-Aminobutanoate; Nicotinamide D-ribonucleotide; Nicotine; Deamino-NAD+; 2,3-Dimethylmaleate; 6-Hydroxynicotinate; (S)-6-Hydroxynicotine; 2,5-Dihydroxypyridine; Nicotinate D-ribonucleotide; 6-Hydroxypseudooxynicotine; Maleic acid; Maleamate; Methylitaconate; 1-Methylnicotinamide; 2-Methyleneglutarate; (R)-6-Hydroxynicotine; 2,6-Dihydroxypyridine; Nicotinamide-beta-riboside; 2,3,6-Trihydroxypyridine; (2R,3S)-2,3-Dimethylmalate; Quinolinate; 6-Oxo-1,4,5,6-tetrahydronicotinate; Nicotinurate; Iminoaspartate; Nicotinate D-ribonucleoside; N1-Methyl-2-pyridone-5-carboxamide; N1-Methyl-4-pyridone-5-carboxamide; 1-Methylpyrrolinium; 2,6-Dihydroxynicotinate; 2,6-Dihydroxypseudooxynicotine; 4-Methylaminobutyrate; 2,6-Dihydroxy-N-methylmyosmine; Blue pigment; 2-Formylglutarate; (R)-Nicotine; (S)-2-(Hydroxymethyl)glutarate; N-Formylmaleamic acid; 4-Oxo-1-(3-pyridyl)-1-butanone; 3-Succinoylpyridine; 6-Hydroxy-3-succinoylpyridine; Pseudooxynicotine; 3,3'-Bipyridine-2,2',5,5',6,6'-hexol; 5-(N-Methyl-4,5-dihydro-1H-pyrrol-2-yl)pyridin-2-ol; N-Methylmyosmine

## Related pathways
* Citrate cycle (TCA cycle); Alanine, aspartate and glutamate metabolism; Tryptophan metabolism; Pyruvate metabolism; C5-Branched dibasic acid metabolism
